Organism: Vasconcelosia minhoensis LEGE 07310. Proteins placed by automatic annotation (unreviewed entries).

Sub-pathway: 7,8-dihydroneopterin triphosphate from GTP
Step 1 of 1: GTP cyclohydrolase I (EC 3.5.4.16). Genes: folE (IQ241_24750, A0A8J7AJX2)
  GTP + H2O = 7,8-dihydroneopterin 3'-triphosphate + formate + H(+) [RHEA:17473]

Pathway: 7,8-dihydroneopterin triphosphate biosynthesis (cofactor biosynthesis) in Vasconcelosia minhoensis LEGE 07310.
